Alpha-ribazole biosynthesis in Fusobacterium equinum

Class: Nucleoside biosynthesis. Proteins placed by automatic annotation (unreviewed entries).

Sub-pathway: alpha-ribazole from 5,6-dimethylbenzimidazole
Step 1 of 2: nicotinate-nucleotide--dimethylbenzimidazole phosphoribosyltransferase (EC 2.4.2.21). Genes: HMPREF3206_01732 (A0A133N8C9)
  5,6-dimethylbenzimidazole + nicotinate beta-D-ribonucleotide = alpha-ribazole 5'-phosphate + nicotinate + H(+) [RHEA:11196]
